One subsystem of AGORA2 Lactobacillus antri DSM 16041, a genome-scale metabolic model of Lactobacillus antri DSM 16041, version 2.01: 5 reactions and 5 genes.
Reactions are grouped by the subsystem they have in other AGORA2 strains.

reaction | equation | compartment | EC | gene rule | PMID
Hydroxymethylglutaryl CoA synthase | CoA + H+ + Hydroxymethylglutaryl-CoA ⇌ Acetoacetyl-CoA + Acetyl-CoA + H2O | cytoplasm | 2.3.3.10 | 525309.3.peg.504 | -
Mevalonate Kinase (ATP) Cytosol | ATP + (R)-mevalonate → (R)-5-phosphonatomevalonate(3-) + ADP + H+ | cytoplasm | - | 525309.3.peg.143 | -
Phosphomevalonate Kinase, Cytosol | (R)-5-phosphonatomevalonate(3-) + ATP → (R)-5-Diphosphomevalonate + ADP | cytoplasm | - | 525309.3.peg.145 | -
Diphosphomevalonate Decarboxylase, Cytosol | (R)-5-Diphosphomevalonate + ATP → ADP + CO2 + Isopentenyl diphosphate + phosphate | cytoplasm | - | 525309.3.peg.144 | -
Isopentenyl-Diphosphate D-Isomerase | Isopentenyl diphosphate ⇌ Dimethylallyl diphosphate | cytoplasm | 5.3.3.2 | 525309.3.peg.146 | -

Genes: 525309.3.peg.144, 525309.3.peg.504, 525309.3.peg.146, 525309.3.peg.143, 525309.3.peg.145

Subsystem: Squalene and cholesterol synthesis